Lipopolysaccharide biosynthesis in Halovibrio salipaludis

Class: Bacterial outer membrane biogenesis. Proteins placed by automatic annotation (unreviewed entries).

Member: 3-deoxy-8-phosphooctulonate synthase (EC 2.5.1.55). Genes: kdsA (CK501_09865, A0A2A2F6Z1)
  D-arabinose 5-phosphate + phosphoenolpyruvate + H2O = 3-deoxy-alpha-D-manno-2-octulosonate-8-phosphate + phosphate [RHEA:14053]
Member: Kdo2-lipid IVA acyltransferase (EC 2.3.1.241). Genes: lpxL (CK501_14935, A0A2A2EYI2)
  an alpha-Kdo-(2->4)-alpha-Kdo-(2->6)-lipid IVA + a fatty acyl-[ACP] = an alpha-Kdo-(2->4)-alpha-Kdo-(2->6)-(acyl)-lipid IVA + holo-[ACP] [RHEA:69396]
